Organism: Mus musculus (translated from human by orthology)

Regulation collected from pathway and interaction resources:
Phosphorylation at Tyr615 by [this gene product] [RLIMS-P, SIGNOR; PMID 17998206, 22509299, 23095523]; Jak1 [SIGNOR; PMID 25113558]; [this gene product] [SIGNOR; PMID 17998206]; Jak1 [PhosphoSite, SIGNOR; PMID 25113558]
Phosphorylation at Thr799 by Akt1 [PhosphoSite]
Phosphorylation at Thr980 by [this gene product] [PhosphoSite]

Target: Eif2ak3
Identifier: Q9Z2B5
Protein name: Eukaryotic translation initiation factor 2-alpha kinase 3